Phosphonate and phosphinate metabolism - Kosakonia radicincitans
KEGG pathway krd00440
Organism: Kosakonia radicincitans (Prokaryotes > Bacteria > Enterobacteria > Kosakonia)
Genes are placed on KEGG's reference pathway by orthology. The organism may not use every step.
Class: Metabolism > Metabolism of other amino acids

[Reactions]
  Methylphosphonate => alpha-D-Ribose 1-methylphosphonate 5-triphosphate. ATP + Methylphosphonate <=> alpha-D-Ribose 1-methylphosphonate 5-triphosphate + Adenine (R10185, EC 2.7.8.37). Catalysed by alpha-D-ribose 1-methylphosphonate 5-triphosphate synthase subunit PhnL: A3780_00430; alpha-D-ribose 1-methylphosphonate 5-triphosphate synthase subunit PhnI: A3780_00445; alpha-D-ribose 1-methylphosphonate 5-triphosphate synthase subunit PhnH: phnH (A3780_00450); alpha-D-ribose 1-methylphosphonate 5-triphosphate synthase subunit PhnG: A3780_00455.
  alpha-D-Ribose 1-methylphosphonate 5-triphosphate => alpha-D-Ribose 1-methylphosphonate 5-phosphate. alpha-D-Ribose 1-methylphosphonate 5-triphosphate + H2O <=> alpha-D-Ribose 1-methylphosphonate 5-phosphate + Diphosphate (R10186, EC 3.6.1.63). Catalysed by alpha-D-ribose 1-methylphosphonate 5-triphosphate diphosphatase: A3780_00425.
  alpha-D-Ribose 1-methylphosphonate 5-phosphate => Methane + alpha-D-Ribose 1,2-cyclic phosphate 5-phosphate. alpha-D-Ribose 1-methylphosphonate 5-phosphate + S-Adenosyl-L-methionine + Reduced acceptor <=> alpha-D-Ribose 1,2-cyclic phosphate 5-phosphate + Methane + L-Methionine + 5'-Deoxyadenosine + Acceptor (R10204, EC 4.7.1.1). Catalysed by alpha-D-ribose 1-methylphosphonate 5-phosphate C-P lyase: A3780_00440.
  alpha-D-Ribose 1,2-cyclic phosphate 5-phosphate => D-Ribose 1,5-bisphosphate. alpha-D-Ribose 1,2-cyclic phosphate 5-phosphate + H2O <=> D-Ribose 1,5-bisphosphate (R10205, EC 3.1.4.55). Catalysed by phosphoribosyl 1,2-cyclic phosphate phosphodiesterase: phnP (A3780_00415).
